Organism: Apiotrichum porosum. Proteins placed by automatic annotation (unreviewed entries).

Sub-pathway: L-leucine from 3-methyl-2-oxobutanoate
Step 2 of 4: 3-isopropylmalate dehydratase (EC 4.2.1.33). Genes: LEU1 (EHS24_009316, A0A427XLP3)
  (2R,3S)-3-isopropylmalate = (2S)-2-isopropylmalate [RHEA:32287]
Step 3 of 4: 3-isopropylmalate dehydrogenase (EC 1.1.1.85). Genes: LEU2 (EHS24_009061, A0A427XNI7)
  (2R,3S)-3-isopropylmalate + NAD(+) = 4-methyl-2-oxopentanoate + CO2 + NADH [RHEA:32271]

Pathway: L-leucine biosynthesis (amino-acid biosynthesis) in Apiotrichum porosum.
